Organism: Cyanidioschyzon merolae
Source: MapMan bin assignment (Mercator4 X4, Ensembl Plants 39)

Nuclear-encoded organellar (1):
CYME_CMJ257C

Plastid-encoded (PEP) complex (5):
CYME_CML113C, CYME_CMR024C, rpoA, rpoB, rpoC

MapMan bin: RNA biosynthesis > organelle machineries > RNA polymerase activities
Identifier: 15.9.1
Parent bin: RNA biosynthesis > organelle machineries
Child terms with annotated genes: RNA biosynthesis > organelle machineries > RNA polymerase activities > nuclear-encoded organellar RNA polymerase (NEP) (1); RNA biosynthesis > organelle machineries > RNA polymerase activities > plastid-encoded RNA polymerase (PEP) complex (5)
